3-deoxy-D-manno-octulosonate biosynthesis in Mangrovibacter plantisponsor

Class: Carbohydrate biosynthesis. Proteins placed by automatic annotation (unreviewed entries).

Sub-pathway: 3-deoxy-D-manno-octulosonate from D-ribulose 5-phosphate
Step 2 of 3: 3-deoxy-8-phosphooctulonate synthase (EC 2.5.1.55). Genes: kdsA (DES37_10347, A0A317Q459)
  D-arabinose 5-phosphate + phosphoenolpyruvate + H2O = 3-deoxy-alpha-D-manno-2-octulosonate-8-phosphate + phosphate [RHEA:14053]
Step 3 of 3: 3-deoxy-manno-octulosonate-8-phosphatase (EC 3.1.3.45). Genes: DES37_111121 (A0A317PUW7)
  3-deoxy-alpha-D-manno-2-octulosonate-8-phosphate + H2O = 3-deoxy-alpha-D-manno-oct-2-ulosonate + phosphate [RHEA:11500]
